Organism: Thermosulfuriphilus ammonigenes. Proteins placed by automatic annotation (unreviewed entries).

Sub-pathway: FAD from FMN
Step 1 of 1: FAD synthase (EC 2.7.7.2); riboflavin kinase (EC 2.7.1.26). Genes: G4V39_04580 (A0A6G7PV87)
  FMN + ATP + H(+) = FAD + diphosphate [RHEA:17237]
  riboflavin + ATP = FMN + ADP + H(+) [RHEA:14357]

Pathway: FAD biosynthesis (cofactor biosynthesis) in Thermosulfuriphilus ammonigenes.
